Organism: Allopseudospirillum japonicum. Proteins placed by automatic annotation (unreviewed entries).

Sub-pathway: FAD from FMN
Step 1 of 1: FAD synthase (EC 2.7.7.2); riboflavin kinase (EC 2.7.1.26). Genes: SAMN05421831_10734 (A0A1H6SGU7)
  FMN + ATP + H(+) = FAD + diphosphate [RHEA:17237]
  riboflavin + ATP = FMN + ADP + H(+) [RHEA:14357]

Pathway: FAD biosynthesis (cofactor biosynthesis) in Allopseudospirillum japonicum.
